Coenzyme metabolism > chlorophyll metabolism > chlorophyll biosynthesis > magnesium-chelatase complex > accessory component GUN4
Malus domestica, MapMan bin assignment (PLAZA 5.0)

Identifier: 7.13.1.1.4
Parent bin: Coenzyme metabolism > chlorophyll metabolism > chlorophyll biosynthesis > magnesium-chelatase complex

Genes assigned to this bin (1):
- MD04G1040300
